Chromatin organisation > nucleosome remodeling > other chromatin remodeling activities > Rad54-like group > chromatin remodeling factor (ATRX)
Lotus japonicus, MapMan bin assignment (PLAZA 5.0)

Identifier: 12.4.8.1.2
Parent bin: Chromatin organisation > nucleosome remodeling > other chromatin remodeling activities > Rad54-like group

Genes assigned to this bin (1):
- Lj5g0000218
